Pathway: Vitamin B6 metabolism - Lactobacillus johnsonii DPC 6026
KEGG pathway ljh00750
Organism: Lactobacillus johnsonii DPC 6026 (Prokaryotes > Bacteria > Bacilli > Lactobacillus)
Derived from the reference map by orthology, which does not show that the pathway is active here.
Class: Metabolism > Metabolism of cofactors and vitamins

Reactions
* Pyridoxal => Pyridoxal phosphate. ATP + Pyridoxal <=> ADP + Pyridoxal phosphate (R00174, EC 2.7.1.35). Catalysed by pyridoxine kinase: LJP_0656.
* Pyridoxine => Pyridoxine phosphate. ATP + Pyridoxine <=> ADP + Pyridoxine phosphate (R01909, EC 2.7.1.35). Catalysed by pyridoxine kinase: LJP_0656.
* Pyridoxamine => Pyridoxamine phosphate. ATP + Pyridoxamine <=> ADP + Pyridoxamine phosphate (R02493, EC 2.7.1.35). Catalysed by pyridoxine kinase: LJP_0656.
